Organism: Chlorocebus sabaeus
Source: Rat Genome Database Pathway Ontology annotations
Evidence codes: ISO sequence orthology

Genes annotated directly (3):
- GGCX (gamma-glutamyl carboxylase): ISO from SMPDB
- NQO1 (NAD(P)H quinone dehydrogenase 1): ISO from SMPDB
- VKORC1 (vitamin K epoxide reductase complex subunit 1): ISO from SMPDB

Pathway: vitamin K metabolic pathway
Those metabolic reactions involving vitamin K - a fat-soluble vitamin which represents a group of related compounds. The K1 form is found in plants; other forms are synthesized by bacteria, including species present in the microflora of the human gut. Vitamin K is an essential cofactor in the modification reaction of vitamin K-dependent proteins.
Identifier: PW:0001016
Parent terms: is a fat-soluble vitamin metabolic pathway
Child terms with annotated genes: vitamin K cycle pathway (2)
